Pathway: Lysine degradation - Metapseudomonas otitidis
KEGG pathway poj00310
Organism: Metapseudomonas otitidis (Prokaryotes > Bacteria > other Gammaproteobacteria > Metapseudomonas)
Derived from the reference map by orthology, which does not show that the pathway is active here.
Class: Metabolism > Amino acid metabolism

## Lysine degradation, bacteria, L-lysine => glutarate => succinate/acetyl-CoA (module M00957, complete in this genome)
(1) L-Lysine => 5-Aminopentanamide. L-Lysine + Oxygen <=> 5-Aminopentanamide + CO2 + H2O (R00449, EC 1.13.12.2). Catalysed by lysine 2-monooxygenase: PtoMrB4_05620.
(2) 5-Aminopentanamide => 5-Aminopentanoate. 5-Aminopentanamide + H2O <=> 5-Aminopentanoate + Ammonia (R02273, EC 3.5.1.30). Catalysed by 5-aminopentanamidase: PtoMrB4_05610.
(3) 5-Aminopentanoate <=> 5-Oxopentanoate. 5-Aminopentanoate + 2-Oxoglutarate <=> 5-Oxopentanoate + L-Glutamate (R02274, EC 2.6.1.48). Catalysed by 5-aminovalerate/4-aminobutyrate aminotransferase: davT (PtoMrB4_54560).
(4) 5-Oxopentanoate <=> Glutarate. 5-Oxopentanoate + NAD+ + H2O <=> Glutarate + NADH + H+ (R02401, EC 1.2.1.20). Catalysed by succinate-semialdehyde dehydrogenase / glutarate-semialdehyde dehydrogenase: davD_1 (PtoMrB4_16720), gabD (PtoMrB4_20590), davD_2 (PtoMrB4_31250), davD_3 (PtoMrB4_54570).
(5) Glutarate + 2-Oxoglutarate => (S)-2-Hydroxyglutarate + Succinate. Reaction R12216. No gene is listed for this step.
(6) (S)-2-Hydroxyglutarate => 2-Oxoglutarate. Reaction R12217. No gene is listed for this step.
(7) From the product of step 4: Glutarate => Glutaryl-CoA. Reaction R13035. No gene is listed for this step.
(8) Glutaryl-CoA => Crotonoyl-CoA. Glutaryl-CoA + Electron-transferring flavoprotein <=> Crotonoyl-CoA + Reduced electron-transferring flavoprotein + CO2 (R02488, EC 1.3.8.6). Catalysed by glutaryl-CoA dehydrogenase: gcdH (PtoMrB4_54620).
(9) Crotonoyl-CoA => (S)-3-Hydroxybutanoyl-CoA. (S)-3-Hydroxybutanoyl-CoA <=> Crotonoyl-CoA + H2O (R03026, EC 4.2.1.17). Catalysed by enoyl-CoA hydratase: paaF (PtoMrB4_25190), PtoMrB4_44000; 3-hydroxyacyl-CoA dehydrogenase / enoyl-CoA hydratase / 3-hydroxybutyryl-CoA epimerase: PtoMrB4_20700; 3-hydroxyacyl-CoA dehydrogenase / enoyl-CoA hydratase / 3-hydroxybutyryl-CoA epimerase / enoyl-CoA isomerase: fadB (PtoMrB4_17260).
(10) (S)-3-Hydroxybutanoyl-CoA <=> Acetoacetyl-CoA. (S)-3-Hydroxybutanoyl-CoA + NAD+ <=> Acetoacetyl-CoA + NADH + H+ (R01975, EC 1.1.1.35). Catalysed by 3-hydroxyacyl-CoA dehydrogenase / enoyl-CoA hydratase / 3-hydroxybutyryl-CoA epimerase: PtoMrB4_20700; 3-hydroxyacyl-CoA dehydrogenase / enoyl-CoA hydratase / 3-hydroxybutyryl-CoA epimerase / enoyl-CoA isomerase: fadB.
(11) Acetoacetyl-CoA => Acetyl-CoA. 2 Acetyl-CoA <=> CoA + Acetoacetyl-CoA (R00238, EC 2.3.1.9). Catalysed by acetyl-CoA C-acetyltransferase: PtoMrB4_07270, PtoMrB4_20690, atoB_1 (PtoMrB4_21840), PtoMrB4_27210, PtoMrB4_29600, PtoMrB4_47140, atoB_2 (PtoMrB4_48460).

## Further reactions
* L-Lysine <=> D-Lysine (R00460, EC 5.1.1.10). Catalysed by amino-acid racemase: PtoMrB4_51650.
* Delta1-Piperideine-2-carboxylate => L-Pipecolate. L-Pipecolate + NADP+ <=> Delta1-Piperideine-2-carboxylate + NADPH + H+ (R02203, EC 1.5.1.21). Catalysed by delta1-piperideine-2-carboxylate reductase: PtoMrB4_26280.
* L-Pipecolate => (S)-2,3,4,5-Tetrahydropyridine-2-carboxylate. (S)-2,3,4,5-Tetrahydropyridine-2-carboxylate <=> L-Pipecolate (R08414). Catalysed by L-pipecolate oxidase: PtoMrB4_50350.
* L-2-Aminoadipate 6-semialdehyde <=> L-2-Aminoadipate (R13037). Catalysed by L-aminoadipate-semialdehyde dehydrogenase: PtoMrB4_50360.
* [Dihydrolipoyllysine-residue succinyltransferase] S-glutaryldihydrolipoyllysine => Glutaryl-CoA. Glutaryl-CoA + Enzyme N6-(dihydrolipoyl)lysine <=> CoA + [Dihydrolipoyllysine-residue succinyltransferase] S-glutaryldihydrolipoyllysine (R02571, EC 2.3.1.61). Catalysed by 2-oxoglutarate dehydrogenase E2 component (dihydrolipoamide succinyltransferase): sucB (PtoMrB4_35380).
* Enzyme N6-(dihydrolipoyl)lysine => Enzyme N6-(lipoyl)lysine. Enzyme N6-(dihydrolipoyl)lysine + NAD+ <=> Enzyme N6-(lipoyl)lysine + NADH + H+ (R07618, EC 1.8.1.4). Catalysed by dihydrolipoyl dehydrogenase: lpdG (PtoMrB4_35370).
* 5-Aminopentanal => 5-Aminopentanoate. 5-Aminopentanal + NAD+ + H2O <=> 5-Aminopentanoate + NADH + H+ (R12215, EC 1.2.1.19). Catalysed by aminobutyraldehyde dehydrogenase: PtoMrB4_28860, prr (PtoMrB4_28910).

## Modules complete in this genome
* Lysine degradation, bacteria, L-lysine => glutarate => succinate/acetyl-CoA (M00957)
